Pathway: Vancomycin resistance - Alteromonas algae
KEGG pathway aale01502
Organism: Alteromonas algae (Prokaryotes > Bacteria > other Gammaproteobacteria > Alteromonas)
Derived from the reference map by orthology, which does not show that the pathway is active here.
Only part of this genome's gene assignments is listed here.
Class: Human Diseases > Drug resistance: antimicrobial

Genes:
* mraY (ACOJRU_13260): phospho-N-acetylmuramoyl-pentapeptide-transferase [K01000; EC 2.7.8.13]
* alr (ACOJRU_02320): alanine racemase [K01775; EC 5.1.1.1]
* murG (ACOJRU_13245): UDP-N-acetylglucosamine--N-acetylmuramyl-(pentapeptide) pyrophosphoryl-undecaprenol N-acetylglucosamine transferase [K02563; EC 2.4.1.227]
